Solute transport > carrier-mediated transport > MFS superfamily > iron-regulated metal cation transporter (FPN)
Vaccinium macrocarpon, MapMan bin assignment (PLAZA 5.0)

Identifier: 24.2.2.13
Parent bin: Solute transport > carrier-mediated transport > MFS superfamily

Genes assigned to this bin (2):
- vmacro01569
- vmacro20334
